Organism: Secale cereale
Source: MapMan bin assignment (PLAZA 5.0)

DOM34-HBS1 aberrant detection complex (7):
GWHGASIY005235, GWHGASIY006559, GWHGASIY011285, GWHGASIY011925, GWHGASIY011926, GWHGASIY033760, GWHGASIY033761

Ribosome-associated (RQC) complex (3):
GWHGASIY024869, GWHGASIY036786, GWHGASIY027207

Peptidyl-tRNA hydrolase (1):
GWHGASIY010291

MapMan bin: Protein biosynthesis > mRNA quality control > NGD No-Go Decay
Identifier: 17.3.3
Parent bin: Protein biosynthesis > mRNA quality control
Child terms with annotated genes: Protein biosynthesis > mRNA quality control > NGD No-Go Decay > DOM34-HBS1 aberrant mRNA detection complex (7); Protein biosynthesis > mRNA quality control > NGD No-Go Decay > Ribosome-associated Quality Control (RQC) complex (3); Protein biosynthesis > mRNA quality control > NGD No-Go Decay > peptidyl-tRNA hydrolase (VMS1) (1)
